Lipid IV(A) biosynthesis in Candidatus Acidiferrum panamense

Class: Glycolipid biosynthesis. Proteins placed by automatic annotation (unreviewed entries).

Sub-pathway: lipid IV(A) from (3R)-3-hydroxytetradecanoyl-[acyl-carrier-protein] and UDP-N-acetyl-alpha-D-glucosamine
Step 2 of 6: UDP-3-O-acyl-N-acetylglucosamine deacetylase (EC 3.5.1.108). Genes: HRJ53_25290 (A0A7V8NVQ0), lpxC (HRJ53_17020, A0A7V8SXT2)
  a UDP-3-O-[(3R)-3-hydroxyacyl]-N-acetyl-alpha-D-glucosamine + H2O = a UDP-3-O-[(3R)-3-hydroxyacyl]-alpha-D-glucosamine + acetate [RHEA:67816]

Not placed at a step:
Other members. Genes: HRJ53_06835 (A0A7V8SWA7)
